Upstream protein: Snca
Organism: Mus musculus (translated from human by orthology)
Modification: phosphorylation
Evidence: text mining, prediction, high-throughput screens or automatic expansion of pathway diagrams; not curated as such by hand; the effect may be indirect
Protein name: Alpha-synuclein

Proteins and sites reported downstream:
- Snca: Ser129 [NCI-PID, REACH, Sparser; PMID 11590439, 14991825, 24267638, 27018978, 29422109, 33168630]
- Sqstm1: Ser351 [REACH; PMID 27846364]